Coenzyme A biosynthesis in Parasphingopyxis lamellibrachiae

Class: Cofactor biosynthesis. Proteins placed by automatic annotation (unreviewed entries).

Sub-pathway: CoA from (R)-pantothenate
Step 1 of 5: pantothenate kinase (EC 2.7.1.33). Genes: coaX (DFR46_0372, A0A3D9FEB6)
  (R)-pantothenate + ATP = (R)-4'-phosphopantothenate + ADP + H(+) [RHEA:16373]
Step 3 of 5: phosphopantothenoylcysteine decarboxylase (EC 4.1.1.36); phosphopantothenate--cysteine ligase (CTP) (EC 6.3.2.5). Genes: coaBC (DFR46_0304, A0A3D9FE47)
  N-[(R)-4-phosphopantothenoyl]-L-cysteine + H(+) = (R)-4'-phosphopantetheine + CO2 [RHEA:16793]
  (R)-4'-phosphopantothenate + L-cysteine + CTP = N-[(R)-4-phosphopantothenoyl]-L-cysteine + CMP + diphosphate + H(+) [RHEA:19397]
Step 4 of 5: pantetheine-phosphate adenylyltransferase (EC 2.7.7.3). Genes: coaD (DFR46_1001, A0A3D9FFW7)
  (R)-4'-phosphopantetheine + ATP + H(+) = 3'-dephospho-CoA + diphosphate [RHEA:19801]
Step 5 of 5: dephospho-CoA kinase (EC 2.7.1.24). Genes: coaE (DFR46_2136, A0A3D9FH33)
  3'-dephospho-CoA + ATP = ADP + CoA + H(+) [RHEA:18245]
